One subsystem of Gut microbiome atlas model msp_0797, a genome-scale metabolic model of unclassified Ruminococcus (metagenomic species pangenome msp_0797): 20 reactions.
The model file names no subsystems; reactions are grouped by the subsystem or pathway that their identifiers have in BiGG, VMH, KEGG or MetaCyc, so a group may be only a fragment of its pathway.

reaction | equation | compartment | EC | gene rule | PMID
UDPglucose 4-epimerase | UDP-glucose <-> UDP-galactose | cytosol | 5.1.3.2 | - | -
UDP-D-galactopyranose furanomutase | UDP-galactose <-> UDP-D-galacto-1,4-furanose | cytosol | 5.4.99.9 | - | -
UDPglucose:alpha-D-galactose-1-phosphate uridylyltransferase | UDP-glucose + D-Galactose 1-phosphate <-> UDP-galactose + Glucose-1-phosphate | cytosol | 2.7.7.12 | - | -
Galactosylglycerol galactohydrolase | H2O + Galactosylglycerol -> Glycerol + Galactose | cytosol | 3.2.1.22 | - | -
ATP:D-galactose 1-phosphotransferase | ATP + Galactose -> ADP + D-Galactose 1-phosphate | cytosol | 2.7.1.6 | - | -
1-alpha-D-Galactosyl-myo-inositol galactohydrolase | H2O + Galactinol -> Galactose + L-Inositol | cytosol | 3.2.1.22 | - | -
Epimelibiose galactohydrolase | H2O + Epimelibiose -> Galactose + D-Mannose | cytosol | 3.2.1.22 | - | -
Melibiitol galactohydrolase | H2O + Melibiitol -> Galactose + Sorbitol | cytosol | 3.2.1.22 | - | -
ATP:D-tagatose-6-phosphate 1-phosphotransferase | ATP + D-Tagatose 6-phosphate -> ADP + D-Tagatose 1,6-biphosphate | cytosol | 2.7.1.11, 2.7.1.144, 2.7.1.145, 2.7.1.56 | - | -
ITP:D-Tagatose 6-phosphate 1-phosphotransferase | ITP + D-Tagatose 6-phosphate <-> IDP + D-Tagatose 1,6-biphosphate | cytosol | 2.7.1.11 | - | -
CTP:D-Tagatose 6-phosphate 1-phosphotransferase | CTP + D-Tagatose 6-phosphate -> CDP + D-Tagatose 1,6-biphosphate | cytosol | 2.7.1.11 | - | -
UTP:D-Tagatose 6-phosphate 1-phosphotransferase | UTP + D-Tagatose 6-phosphate -> UDP + D-Tagatose 1,6-biphosphate | cytosol | 2.7.1.11 | - | -
a-galactosidase (stachyose) | H2O + Stachyose -> Galactose + Melitose | cytosol | 3.2.1.22 | - | -
Raffinose galactohydrolase | H2O + Melitose -> Sucrose + Galactose | cytosol | 3.2.1.22 | - | -
alpha-D-Glucoside glucohydrolase | H2O + Sucrose -> D-Glucose + D-Fructose | cytosol | 3.2.1.20, 3.2.1.26, 3.2.1.48 | - | -
Raffinose fructohydrolase | H2O + Melitose -> D-Fructose + Melibiose | cytosol | 3.2.1.26 | - | -
alpha-D-Glucoside glucohydrolase | H2O + Melibiose -> D-Glucose + Galactose | cytosol | 3.2.1.20, 3.2.1.22 | - | -
Stachyose fructohydrolase | H2O + Stachyose -> D-Fructose + Manninotriose | cytosol | 3.2.1.26 | - | -
rxn03838 | H2O + Manninotriose -> Galactose + Melibiose | cytosol | 3.2.1.22 | - | -
Protein-N(pai)-phosphohistidine:sugar N(pai)-phosphotransferase | H+ + Dulcose + Protein N-pros-phosphohistidine -> Galactitol 1-phosphate + Protein histidine | cytosol | 2.7.1.69 | - | -

Subsystem: Galactose metabolism